Organism: Panicum virgatum
Source: PlantRegMap (part 2 of 2)

Genes with the motif in their promoter, continued:
Pavir.1NG140500, Pavir.9NG349500, Pavir.J392900, Pavir.6NG016400, Pavir.3KG383500, Pavir.6KG116600, Pavir.6KG012800, Pavir.6NG305700, Pavir.1NG078700, Pavir.4KG059800, Pavir.J749400, Pavir.J160600, Pavir.9NG203000, Pavir.5KG742300, Pavir.2NG452400, Pavir.9NG517000, Pavir.9NG378600, Pavir.2NG395000, Pavir.6KG091400, Pavir.2NG496000, Pavir.5KG013100, Pavir.2KG364700, Pavir.8NG078500, Pavir.9NG003400, Pavir.4KG277700,
Pavir.2NG076100, Pavir.8KG184200, Pavir.9KG113000, Pavir.3KG356500, Pavir.9KG284000, Pavir.1NG368600, Pavir.2NG464000, Pavir.3KG189500, Pavir.5KG397700, Pavir.7NG419300, Pavir.7NG036900, Pavir.5KG158800, Pavir.3NG031500, Pavir.9NG414400, Pavir.8NG272100, Pavir.3KG157500, Pavir.6KG232500, Pavir.8KG059200, Pavir.9NG430000, Pavir.1NG453300, Pavir.4KG318700, Pavir.7NG113100, Pavir.5KG623700, Pavir.J562500, Pavir.4KG377900,
Pavir.4KG326600, Pavir.8KG001400, Pavir.8KG247100, Pavir.2KG549500, Pavir.7NG084400, Pavir.2NG040800, Pavir.9NG827200, Pavir.4NG325700, Pavir.3NG172000, Pavir.8NG276900, Pavir.6KG064200, Pavir.2NG346500, Pavir.9KG243200, Pavir.4KG342400, Pavir.6KG189200, Pavir.7NG416900, Pavir.6KG082300, Pavir.9KG221500, Pavir.9NG223000, Pavir.9NG235000, Pavir.3KG176000, Pavir.2NG383200, Pavir.J025300, Pavir.8NG343900, Pavir.5NG040900,
Pavir.4NG244000, Pavir.7KG137400, Pavir.J492900, Pavir.5NG192200, Pavir.3KG435900, Pavir.8NG074900, Pavir.8NG316000, Pavir.7KG250400, Pavir.4NG021600, Pavir.9NG497500, Pavir.7NG373900, Pavir.7KG334800, Pavir.3NG208700, Pavir.4NG233400, Pavir.1NG012700, Pavir.9KG131600, Pavir.6KG217700, Pavir.2KG090700, Pavir.3KG351700, Pavir.4KG196400, Pavir.1NG480400, Pavir.3KG188100, Pavir.4KG165600, Pavir.2NG380400, Pavir.5NG136600,
Pavir.5NG616700, Pavir.5NG120100, Pavir.6KG070300, Pavir.2NG197900, Pavir.1NG284300, Pavir.3KG069000, Pavir.1NG472000, Pavir.9NG525900, Pavir.5KG136200, Pavir.3KG034300, Pavir.4NG049800, Pavir.9KG441700, Pavir.4KG144100, Pavir.3KG344900, Pavir.3KG407200, Pavir.2NG281800, Pavir.9NG463500, Pavir.2KG440800, Pavir.6KG240900, Pavir.8NG090000, Pavir.5KG003700, Pavir.9KG249300, Pavir.5NG226800, Pavir.1NG284600, Pavir.4NG025200,
Pavir.7KG253100, Pavir.1NG177100, Pavir.5KG009100, Pavir.8KG361700, Pavir.7KG039400, Pavir.9KG003400, Pavir.5NG379600, Pavir.9KG446900, Pavir.7NG043900, Pavir.2NG017900, Pavir.9NG208300, Pavir.2NG228400, Pavir.6NG025000, Pavir.5KG020800, Pavir.5KG296500, Pavir.5NG262600, Pavir.2KG038000, Pavir.9NG216700, Pavir.9NG207200, Pavir.8KG086100, Pavir.3NG174700, Pavir.5NG297900, Pavir.4KG349800, Pavir.7NG004300, Pavir.9NG325300,
Pavir.3NG026300, Pavir.2KG142600, Pavir.2NG139700, Pavir.7KG102900, Pavir.8KG095000, Pavir.6KG266800, Pavir.5KG018500, Pavir.7NG182000, Pavir.9NG476300, Pavir.5NG098800, Pavir.5NG501600, Pavir.9KG375400, Pavir.9NG684100, Pavir.2KG553800, Pavir.9NG813900, Pavir.1KG043900, Pavir.8NG180300, Pavir.9KG467200, Pavir.3KG392900, Pavir.J109500, Pavir.5NG050700, Pavir.J371100, Pavir.9KG436300, Pavir.5NG456700, Pavir.J461100,
Pavir.2NG157300, Pavir.2NG181000, Pavir.4NG066700, Pavir.8NG113400, Pavir.3KG044300, Pavir.J493600, Pavir.7KG101900, Pavir.1NG002000, Pavir.2NG065700, Pavir.7KG056700, Pavir.J115400, Pavir.4KG215100, Pavir.J605800, Pavir.1KG349100, Pavir.6KG095600, Pavir.8KG362800, Pavir.1NG081700, Pavir.7KG371600, Pavir.9KG018400, Pavir.J378100, Pavir.7KG225000, Pavir.5KG474700, Pavir.9NG833700, Pavir.5KG733500, Pavir.9KG378400,
Pavir.6KG024600, Pavir.5KG249100, Pavir.J200000, Pavir.3KG571500, Pavir.2KG592300, Pavir.2NG266700, Pavir.3KG410800, Pavir.1KG103100, Pavir.9NG411900, Pavir.J668100, Pavir.3NG178300, Pavir.9NG034600, Pavir.2KG180300, Pavir.1NG036200, Pavir.9KG540300, Pavir.3NG116600, Pavir.9NG433400, Pavir.9KG242200, Pavir.8KG362700, Pavir.9KG478600, Pavir.5NG403800, Pavir.3KG002600, Pavir.8KG345500, Pavir.4NG009900, Pavir.5KG605400,
Pavir.1NG554600, Pavir.8NG282800, Pavir.2KG401200, Pavir.9NG333400, Pavir.1KG223200, Pavir.2NG558200, Pavir.2KG464300, Pavir.8NG157700, Pavir.9NG846900, Pavir.2NG549300, Pavir.5KG233200, Pavir.2KG100100, Pavir.5KG401200, Pavir.9KG472100, Pavir.9NG135200, Pavir.8NG020600, Pavir.3NG210700, Pavir.2KG004400, Pavir.6NG358800, Pavir.2NG226100, Pavir.8NG322500, Pavir.3KG199600, Pavir.7NG312500, Pavir.6NG253300, Pavir.2KG407100,
Pavir.5KG267200, Pavir.2NG437300, Pavir.1KG381000, Pavir.9NG456000, Pavir.1KG417400, Pavir.9NG373800, Pavir.1KG472500, Pavir.8KG177000, Pavir.9KG608800, Pavir.9KG232600, Pavir.4KG063300, Pavir.3NG155700, Pavir.1NG248500, Pavir.2NG082400, Pavir.4NG134600, Pavir.3NG024500, Pavir.5KG220800, Pavir.3NG024200, Pavir.7NG322900, Pavir.J523400, Pavir.9KG296200, Pavir.5NG642000, Pavir.1KG402700, Pavir.8KG086300, Pavir.7KG178000,
Pavir.5NG039500, Pavir.7NG400100, Pavir.4NG091300, Pavir.1NG231800, Pavir.1KG002800, Pavir.4KG125200, Pavir.8NG198900, Pavir.J221700, Pavir.8NG082600, Pavir.9KG012100, Pavir.9NG447700, Pavir.9KG100400, Pavir.4NG285600, Pavir.9KG324700, Pavir.1NG510100, Pavir.5KG770100, Pavir.1NG367600, Pavir.3NG278100, Pavir.J691200, Pavir.8NG106800, Pavir.9NG227700, Pavir.2NG233300, Pavir.7NG167700, Pavir.5KG689200, Pavir.2KG412100,
Pavir.9NG523800, Pavir.9KG639400, Pavir.2NG516600, Pavir.2KG514800, Pavir.9NG820300, Pavir.7KG003300, Pavir.9KG030900, Pavir.1KG094200, Pavir.2NG493600, Pavir.J361400, Pavir.6KG245900, Pavir.9NG651500, Pavir.5KG675700, Pavir.9NG797300, Pavir.6KG405800, Pavir.5KG601800, Pavir.3KG160000, Pavir.4NG085700, Pavir.5NG161800, Pavir.2KG373500, Pavir.J045100, Pavir.J466700, Pavir.6NG341400, Pavir.4NG029200, Pavir.6NG076800,
Pavir.1KG154600, Pavir.5NG508900, Pavir.6KG117000, Pavir.5KG464200, Pavir.J642300, Pavir.2KG337900, Pavir.6KG313900, Pavir.7KG055700, Pavir.1NG089700, Pavir.2KG324800, Pavir.4KG378400, Pavir.3KG512000, Pavir.7NG179600, Pavir.1KG212300, Pavir.1NG524100, Pavir.2NG530800, Pavir.5KG390700, Pavir.J766100, Pavir.2NG454800, Pavir.3KG111500, Pavir.5KG198700, Pavir.J565500, Pavir.7NG182800, Pavir.1NG491800, Pavir.7NG129600,
Pavir.9KG391300, Pavir.1NG256000, Pavir.J409600, Pavir.1KG031500, Pavir.3KG054900, Pavir.6NG091700, Pavir.1NG091400, Pavir.8KG083900, Pavir.3KG502400, Pavir.J703900, Pavir.7KG100500, Pavir.J006500, Pavir.9NG267800, Pavir.4KG308400, Pavir.3KG552400, Pavir.9KG458600, Pavir.2KG268000, Pavir.5KG720100, Pavir.7NG288600, Pavir.1NG355600, Pavir.9KG617100, Pavir.9KG297900, Pavir.1NG504200, Pavir.2NG419700, Pavir.8KG302300,
Pavir.3KG436600, Pavir.7KG340100, Pavir.5KG732900, Pavir.J452300, Pavir.8KG154200, Pavir.3NG302000, Pavir.6KG096000, Pavir.2NG042300, Pavir.1NG422300, Pavir.4NG024600, Pavir.6NG125600, Pavir.3KG022300, Pavir.1NG038600, Pavir.5KG050500, Pavir.2NG256300, Pavir.7NG151100, Pavir.8KG289400, Pavir.2NG093000, Pavir.3KG436100, Pavir.7NG330800, Pavir.9NG557900, Pavir.9KG383600, Pavir.7KG334200, Pavir.1KG269400, Pavir.2NG499700,
Pavir.9KG116200, Pavir.9KG401900, Pavir.9NG446400, Pavir.1NG156700, Pavir.8KG291600, Pavir.5KG038200, Pavir.3KG214300, Pavir.3NG214600, Pavir.2KG059700, Pavir.7KG326400, Pavir.2KG307000, Pavir.9NG177100, Pavir.5NG325500, Pavir.1NG524400, Pavir.7KG281300, Pavir.5NG643900, Pavir.3KG564600, Pavir.7NG179000, Pavir.8KG070900, Pavir.3NG177000, Pavir.6KG219900, Pavir.5NG104900, Pavir.3NG048900, Pavir.6NG087500, Pavir.J509300,
Pavir.9KG560200, Pavir.2NG280700, Pavir.6KG145600, Pavir.3NG267900, Pavir.J301500, Pavir.3NG066600, Pavir.5NG030500, Pavir.5NG170900, Pavir.3NG249000, Pavir.4KG150600, Pavir.8NG007900, Pavir.2KG554900, Pavir.8NG038600, Pavir.3KG020300, Pavir.8KG254600, Pavir.9KG106700, Pavir.J108500, Pavir.7NG018200, Pavir.4NG129900, Pavir.5KG643900, Pavir.J144000, Pavir.8KG299400, Pavir.8NG325700, Pavir.7KG398800, Pavir.9NG002900,
Pavir.3KG112100, Pavir.5KG035300, Pavir.7NG011600, Pavir.3KG523500, Pavir.1NG110100, Pavir.J204400, Pavir.6NG202400, Pavir.4KG048500, Pavir.1NG539600, Pavir.5KG109900, Pavir.3NG178400, Pavir.3KG170500, Pavir.7NG333800, Pavir.4KG008700, Pavir.9KG501300, Pavir.2KG107600, Pavir.2KG264900, Pavir.J267400, Pavir.9NG315200, Pavir.6NG128800, Pavir.7KG395900, Pavir.9KG487600, Pavir.5KG730700, Pavir.2NG029500, Pavir.9NG078100,
Pavir.2NG065200, Pavir.7NG209500, Pavir.7KG135300, Pavir.3NG183100, Pavir.4KG355100, Pavir.J275200, Pavir.4KG221000, Pavir.4KG159700, Pavir.3KG263100, Pavir.2NG348700, Pavir.J120700, Pavir.3NG049300, Pavir.4NG228100, Pavir.5NG216000, Pavir.5NG635300, Pavir.8NG328600, Pavir.9KG160500, Pavir.3KG480900, Pavir.1KG501400, Pavir.9NG716700, Pavir.2NG434100, Pavir.1KG470600, Pavir.9KG464700, Pavir.5KG429400, Pavir.9NG770400,
Pavir.9NG523200, Pavir.4KG211400, Pavir.1NG226200, Pavir.J458300, Pavir.9NG283200, Pavir.4KG015900, Pavir.4NG311300, Pavir.1NG140900, Pavir.9NG481400, Pavir.4NG319400, Pavir.2KG588400, Pavir.4NG157400, Pavir.3KG050700, Pavir.8NG247900, Pavir.J640800, Pavir.8NG343400, Pavir.3KG079500, Pavir.5NG066200, Pavir.6NG074900, Pavir.5NG341400, Pavir.2KG110600, Pavir.9NG106600, Pavir.7NG002200, Pavir.3KG008000, Pavir.8KG311700,
Pavir.9NG852800, Pavir.9NG240900, Pavir.9NG531800, Pavir.5NG128800, Pavir.8KG267300, Pavir.2NG492500, Pavir.5KG467700, Pavir.9NG402200, Pavir.6NG058100, Pavir.6KG332500, Pavir.5KG418600, Pavir.1KG135000, Pavir.5NG052300, Pavir.J302400, Pavir.2NG486100, Pavir.4KG107900, Pavir.7KG061100, Pavir.3KG256400, Pavir.5NG523300, Pavir.4KG249500, Pavir.J570200, Pavir.2KG415500, Pavir.2KG393300, Pavir.7NG348400, Pavir.8KG324300,
Pavir.3KG107500, Pavir.4KG257200, Pavir.5KG499300, Pavir.5NG392600, Pavir.5NG427300, Pavir.5NG123200, Pavir.5KG063200, Pavir.2NG097300, Pavir.8KG156700, Pavir.1NG398400, Pavir.2NG530000, Pavir.9KG020900, Pavir.2NG362100, Pavir.1KG261700, Pavir.4NG199900, Pavir.3KG176300, Pavir.6NG344800, Pavir.9NG333300, Pavir.2KG178600, Pavir.7KG392400, Pavir.6KG238400, Pavir.5NG030000, Pavir.1KG025200, Pavir.J007300, Pavir.3NG073600,
Pavir.4NG232400, Pavir.3NG319500, Pavir.4NG332800, Pavir.7KG110600, Pavir.7KG244800, Pavir.1NG369500, Pavir.5KG276100, Pavir.9NG226600, Pavir.2KG561100, Pavir.5KG294600, Pavir.3KG052200, Pavir.5NG172600, Pavir.2KG386900, Pavir.6KG342800, Pavir.8KG215800, Pavir.5KG771000, Pavir.1NG245300, Pavir.9KG587100, Pavir.9NG755100, Pavir.9NG793200, Pavir.2NG256800, Pavir.8NG050100, Pavir.6NG194100, Pavir.4KG313200, Pavir.1KG417600,
Pavir.6NG271100, Pavir.9NG355600, Pavir.3NG091200, Pavir.3KG559200, Pavir.5NG595600, Pavir.4NG203700, Pavir.9NG841300, Pavir.8KG296600, Pavir.5KG408600, Pavir.6KG171500, Pavir.6NG220200, Pavir.J106700, Pavir.3NG151100, Pavir.9NG825300, Pavir.8NG058100, Pavir.2KG288100, Pavir.7KG083400, Pavir.6KG334500, Pavir.3KG213500, Pavir.9NG661200, Pavir.9NG223100, Pavir.2NG554100, Pavir.5NG572800, Pavir.3KG539300, Pavir.5KG122700,
Pavir.1NG208500, Pavir.9NG503600, Pavir.5KG673300, Pavir.9KG455600, Pavir.9NG664200, Pavir.9KG630200, Pavir.9NG163900, Pavir.2KG421700, Pavir.2NG483300, Pavir.7KG342200, Pavir.8KG106400, Pavir.8NG007800, Pavir.8NG236900, Pavir.4NG288800, Pavir.9KG269700, Pavir.6NG121000, Pavir.8NG302900, Pavir.5NG330000, Pavir.8NG210900, Pavir.2KG508800, Pavir.2KG573300, Pavir.1NG473800, Pavir.8KG083300, Pavir.2KG002700, Pavir.4KG403300,
Pavir.7NG375200, Pavir.3NG261800, Pavir.3NG027400, Pavir.9NG249500, Pavir.2NG328800, Pavir.6KG394100, Pavir.5NG285300, Pavir.3KG265800, Pavir.J719200, Pavir.3KG480800, Pavir.6NG285700, Pavir.1KG290900, Pavir.8NG032500, Pavir.7KG188900, Pavir.3NG026200, Pavir.2NG469600, Pavir.8NG154000, Pavir.4KG131100, Pavir.2KG317900, Pavir.1NG392800, Pavir.7KG429400, Pavir.7NG412600, Pavir.9NG442400, Pavir.6NG085100, Pavir.2NG018000,
Pavir.5KG148000, Pavir.9NG215500, Pavir.1KG217100, Pavir.3KG474200, Pavir.1NG406400, Pavir.J521300, Pavir.J049400, Pavir.5KG097400, Pavir.9NG751200, Pavir.4NG148900, Pavir.1NG488800, Pavir.4NG207100, Pavir.7NG266300, Pavir.1KG139800, Pavir.2NG629000, Pavir.7NG114200, Pavir.1NG345400, Pavir.9NG418100, Pavir.6KG208200, Pavir.7KG302200, Pavir.5KG114000, Pavir.9NG125100, Pavir.2NG168400, Pavir.2NG002300, Pavir.9NG822200,
Pavir.1KG058900, Pavir.9KG465800, Pavir.6NG342600, Pavir.9KG439700, Pavir.J440000, Pavir.6NG276300, Pavir.8NG327500, Pavir.7NG247100, Pavir.3KG157400, Pavir.5KG057100, Pavir.9NG126200, Pavir.4NG324800, Pavir.9NG493200, Pavir.6NG151600, Pavir.8NG109600, Pavir.9KG554500, Pavir.5KG630400, Pavir.5NG613800, Pavir.5NG128700, Pavir.4KG277500, Pavir.J281400, Pavir.9NG818800, Pavir.8NG224600, Pavir.9NG687600, Pavir.1KG522900,
Pavir.6KG334100, Pavir.3NG305300, Pavir.6NG247900, Pavir.9KG118800, Pavir.1NG275900, Pavir.2NG537100, Pavir.8KG137400, Pavir.J154400, Pavir.4KG343500, Pavir.4NG214600, Pavir.J582100, Pavir.3KG225700, Pavir.7KG320200, Pavir.3KG493100, Pavir.2NG119400, Pavir.2KG186700, Pavir.2NG070200, Pavir.6KG230800, Pavir.4NG164100, Pavir.7NG114600, Pavir.9NG796300, Pavir.2KG319000, Pavir.2NG414400, Pavir.9KG268900, Pavir.3KG474500,
Pavir.9NG362600, Pavir.8KG053700, Pavir.1NG352800, Pavir.2NG166100, Pavir.8NG145800, Pavir.J499800, Pavir.7NG427400, Pavir.5KG777200, Pavir.5KG058200, Pavir.7KG000500, Pavir.9NG810200, Pavir.1NG330500, Pavir.J464200, Pavir.4KG390800, Pavir.9KG301000, Pavir.8KG070600, Pavir.1KG529000, Pavir.8KG005700, Pavir.4KG068400, Pavir.7NG369000, Pavir.1NG170200, Pavir.2NG609700, Pavir.8NG206300, Pavir.4KG304500, Pavir.9NG479200,
Pavir.3KG135200, Pavir.1KG166700, Pavir.9NG674100, Pavir.2NG024600, Pavir.8NG277400, Pavir.9NG033400, Pavir.J591300, Pavir.5NG033800, Pavir.5NG223500, Pavir.4KG303900, Pavir.4KG068300, Pavir.6KG173800, Pavir.8KG038600, Pavir.4NG337500, Pavir.2NG411000, Pavir.7NG094900, Pavir.7NG306800, Pavir.7NG118400, Pavir.8KG265200, Pavir.9NG441600, Pavir.7NG383400, Pavir.3KG569200, Pavir.3KG200800, Pavir.2NG233500, Pavir.1NG174900,
Pavir.6NG120000, Pavir.7NG245300, Pavir.J101200, Pavir.5NG122600, Pavir.9NG778100, Pavir.9KG030400, Pavir.6NG128300, Pavir.9KG552200, Pavir.1KG401700, Pavir.7NG010500, Pavir.J425200, Pavir.7KG253200, Pavir.5KG690900, Pavir.7NG371100, Pavir.4KG388500, Pavir.J276500, Pavir.1NG346300, Pavir.4KG137500, Pavir.2NG106800, Pavir.3NG203100, Pavir.5NG241200, Pavir.8NG149500, Pavir.8KG354500, Pavir.3NG105300, Pavir.2NG410200

Regulon: Pavir.7NG239600 targets
